Cellular respiration > oxidative phosphorylation > cytochrome c > CCM cytochrome c maturation system (system I) > CcmABC complex > ATP-binding component CcmA
Erigeron canadensis, MapMan bin assignment (PLAZA 5.0)

Identifier: 2.4.4.2.1.1
Parent bin: Cellular respiration > oxidative phosphorylation > cytochrome c > CCM cytochrome c maturation system (system I) > CcmABC complex

Genes assigned to this bin (1):
- ECA234G4787
